# Amino sugar and nucleotide sugar metabolism - Coraliomargarita algicola
KEGG pathway calg00520
Organism: Coraliomargarita algicola (Prokaryotes > Bacteria > Verrucomicrobiota > Coraliomargarita)
Projected from a reference pathway through KEGG orthologs, so not all of it need apply to this organism.
Only part of this genome's gene assignments is listed here.
Class: Metabolism > Glycan biosynthesis and metabolism

[UDP-GlcNAc biosynthesis, prokaryotes, Fru-6P => UDP-GlcNAc (module M00909, complete in this genome)]
1. D-Fructose 6-phosphate => D-Glucosamine 6-phosphate. L-Glutamine + D-Fructose 6-phosphate <=> L-Glutamate + D-Glucosamine 6-phosphate (R00768, EC 2.6.1.16). Catalysed by glutamine---fructose-6-phosphate transaminase (isomerizing): glmS (SH580_02105).
2. D-Glucosamine 6-phosphate <=> alpha-D-Glucosamine 1-phosphate. alpha-D-Glucosamine 1-phosphate <=> D-Glucosamine 6-phosphate (R02060, EC 5.4.2.10). Catalysed by phosphoglucosamine mutase: glmM (SH580_16510).
3. alpha-D-Glucosamine 1-phosphate => N-Acetyl-alpha-D-glucosamine 1-phosphate. Reaction R05332.
4. N-Acetyl-alpha-D-glucosamine 1-phosphate => UDP-N-acetyl-alpha-D-glucosamine. Reaction R00416.

[UDP-GlcA/GalA biosynthesis, UDP-Glc => UDP-GlcA => UDP-GalA (module M00999, complete in this genome)]
1. UDP-glucose => UDP-glucuronate. UDP-glucose + H2O + 2 NAD+ <=> UDP-glucuronate + 2 NADH + 2 H+ (R00286, EC 1.1.1.22). Catalysed by UDPglucose 6-dehydrogenase: SH580_16435.
2. UDP-glucuronate <=> UDP-D-galacturonate (R01385, EC 5.1.3.6). Catalysed by UDP-glucuronate 4-epimerase: SH580_06270.

[Further reactions]
  UDP-N-acetyl-alpha-D-glucosamine => UDP-N-acetyl-3-(1-carboxyvinyl)-D-glucosamine. Phosphoenolpyruvate + UDP-N-acetyl-alpha-D-glucosamine <=> UDP-N-acetyl-3-(1-carboxyvinyl)-D-glucosamine + Orthophosphate (R00660, EC 2.5.1.7). Catalysed by UDP-N-acetylglucosamine 1-carboxyvinyltransferase: murA (SH580_10645).
  UDP-glucuronate => UDP-D-xylose. UDP-glucuronate <=> UDP-D-xylose + CO2 (R01384, EC 4.1.1.35). Catalysed by UDP-glucuronate decarboxylase: SH580_16440.
  alpha-D-Galactose => alpha-D-Galactose 1-phosphate. ATP + alpha-D-Galactose <=> ADP + alpha-D-Galactose 1-phosphate (R01092, EC 2.7.1.6). Catalysed by galactokinase: galK (SH580_04655).
  UDP-glucose <=> UDP-alpha-D-galactose (R00291, EC 5.1.3.2). Catalysed by UDP-glucose 4-epimerase: galE (SH580_09400).
  alpha-D-Glucose 6-phosphate <=> beta-D-Fructose 6-phosphate (R02740, EC 5.3.1.9). Catalysed by glucose-6-phosphate isomerase: pgi (SH580_19000).
  alpha-D-Glucose 6-phosphate <=> D-Fructose 6-phosphate (R13199, EC 5.3.1.9). Catalysed by glucose-6-phosphate isomerase: pgi.
  D-Glucose 1-phosphate => dTDP-glucose. dTTP + D-Glucose 1-phosphate <=> Diphosphate + dTDP-glucose (R02328, EC 2.7.7.24). Catalysed by glucose-1-phosphate thymidylyltransferase: rfbA (SH580_16315).
  D-Fructose => D-Fructose 6-phosphate. ATP + D-Fructose <=> ADP + D-Fructose 6-phosphate (R00760, EC 2.7.1.4). Catalysed by fructokinase: SH580_06775, SH580_15735.

[Modules complete in this genome]
  UDP-GlcNAc biosynthesis, prokaryotes, Fru-6P => UDP-GlcNAc (M00909)
  UDP-GlcA/GalA biosynthesis, UDP-Glc => UDP-GlcA => UDP-GalA (M00999)
